Pathway: Inositol phosphate metabolism - Drosophila miranda
KEGG pathway dmn00562
Organism: Drosophila miranda (Eukaryotes > Animals > Insects > Diptera)
Genes are placed on KEGG's reference pathway by orthology. The organism may not use every step.
Class: Metabolism > Carbohydrate metabolism

Inositol phosphate metabolism, PI=> PIP2 => Ins(1,4,5)P3 => Ins(1,3,4,5)P4 (module M00130, complete in this genome):
Step 1: 1-Phosphatidyl-D-myo-inositol => 1-Phosphatidyl-1D-myo-inositol 4-phosphate. ATP + 1-Phosphatidyl-D-myo-inositol <=> ADP + 1-Phosphatidyl-1D-myo-inositol 4-phosphate (R03361, EC 2.7.1.67). Catalysed by phosphatidylinositol 4-kinase A: Pi4KIIIalpha (108161252); phosphatidylinositol 4-kinase type 2: Pi4KIIalpha (108155962); phosphatidylinositol 4-kinase B: fwd (108165586).
Step 2: 1-Phosphatidyl-1D-myo-inositol 4-phosphate => 1-Phosphatidyl-D-myo-inositol 4,5-bisphosphate. ATP + 1-Phosphatidyl-1D-myo-inositol 4-phosphate <=> ADP + 1-Phosphatidyl-D-myo-inositol 4,5-bisphosphate (R03469, EC 2.7.1.68). Catalysed by 1-phosphatidylinositol-4-phosphate 5-kinase: 108158353, 108159729, 117187882.
Step 3: 1-Phosphatidyl-D-myo-inositol 4,5-bisphosphate => D-myo-Inositol 1,4,5-trisphosphate. 1-Phosphatidyl-D-myo-inositol 4,5-bisphosphate + H2O <=> D-myo-Inositol 1,4,5-trisphosphate + 1,2-Diacyl-sn-glycerol (R03435, EC 3.1.4.11). Catalysed by phosphatidylinositol phospholipase C, gamma-1: sl (108156056); phosphatidylinositol phospholipase C, beta: norpA (108152373), Plc21C (108162556).
Step 4: D-myo-Inositol 1,4,5-trisphosphate => 1D-myo-Inositol 1,3,4,5-tetrakisphosphate. ATP + D-myo-Inositol 1,4,5-trisphosphate <=> ADP + 1D-myo-Inositol 1,3,4,5-tetrakisphosphate (R03433, EC 2.7.1.127). Catalysed by 1D-myo-inositol-triphosphate 3-kinase: 108155578, IP3K1 (108162249).

Inositol phosphate metabolism, Ins(1,3,4,5)P4 => Ins(1,3,4)P3 => myo-inositol (module M00131, complete in this genome):
Step 1: 1D-myo-Inositol 1,3,4,5-tetrakisphosphate => 1D-myo-Inositol 1,3,4-trisphosphate. 1D-myo-Inositol 1,3,4,5-tetrakisphosphate + H2O <=> 1D-myo-Inositol 1,3,4-trisphosphate + Orthophosphate (R03430, EC 3.1.3.56). Catalysed by inositol polyphosphate 5-phosphatase INPP5A: 5PtaseI (108154075); inositol polyphosphate 5-phosphatase INPP5J/K: 108162375.
Step 2: 1D-myo-Inositol 1,3,4-trisphosphate => D-myo-Inositol 3,4-bisphosphate. 1D-myo-Inositol 1,3,4-trisphosphate + H2O <=> D-myo-Inositol 3,4-bisphosphate + Orthophosphate (R03427, EC 3.1.3.57). Catalysed by inositol polyphosphate 1-phosphatase: Ipp (108154941).
Step 3: D-myo-Inositol 3,4-bisphosphate => 1D-myo-Inositol 3-phosphate. D-myo-Inositol 3,4-bisphosphate + H2O <=> 1D-myo-Inositol 3-phosphate + Orthophosphate (R04372, EC 3.1.3.66). Catalysed by inositol polyphosphate-4-phosphatase: 108160542.
Step 4: 1D-myo-Inositol 3-phosphate => myo-Inositol. 1D-myo-Inositol 3-phosphate + H2O <=> myo-Inositol + Orthophosphate (R01187, EC 3.1.3.25). Catalysed by myo-inositol-1(or 4)-monophosphatase: 108151879, 108151880, 108151881, 108151882, 108153443, 108153642.

Inositol phosphate metabolism, Ins(1,3,4)P3 => phytate (module M00132, partly present):
Step 1: 1D-myo-Inositol 1,3,4-trisphosphate => 1D-myo-Inositol 1,3,4,6-tetrakisphosphate. Reaction R03429. No gene is listed for this step.
Step 2: 1D-myo-Inositol 1,3,4,6-tetrakisphosphate => 1D-myo-Inositol 1,3,4,5,6-pentakisphosphate. ATP + 1D-myo-Inositol 1,3,4,6-tetrakisphosphate <=> ADP + 1D-myo-Inositol 1,3,4,5,6-pentakisphosphate (R03478, EC 2.7.1.140). Catalysed by inositol-polyphosphate multikinase: Ipk2 (108162765).
Step 3: 1D-myo-Inositol 1,3,4,5,6-pentakisphosphate => Phytic acid. Phytic acid + ADP <=> 1D-myo-Inositol 1,3,4,5,6-pentakisphosphate + ATP (R05202, EC 2.7.1.158). Catalysed by inositol-pentakisphosphate 2-kinase: Ipk1 (108159962).

Further reactions:
- 1-Phosphatidyl-D-myo-inositol => Inositol 1-phosphate. 1-Phosphatidyl-D-myo-inositol + H2O <=> Inositol 1-phosphate + 1,2-Diacyl-sn-glycerol (R03332, EC 3.1.4.11). Catalysed by phosphatidylinositol phospholipase C, gamma-1: sl; phosphatidylinositol phospholipase C, beta: norpA, Plc21C.
- Inositol 1-phosphate => myo-Inositol. Inositol 1-phosphate + H2O <=> myo-Inositol + Orthophosphate (R01185, EC 3.1.3.25). Catalysed by myo-inositol-1(or 4)-monophosphatase: 108151879, 108151880, 108151881, 108151882, 108153443, 108153642.
- 3-Oxopropanoate => Acetyl-CoA. 3-Oxopropanoate + CoA + NAD+ <=> Acetyl-CoA + CO2 + NADH + H+ (R00705, EC 1.2.1.18, 1.2.1.27). Catalysed by malonate-semialdehyde dehydrogenase (acetylating) / methylmalonate-semialdehyde dehydrogenase: 108163680.
- 3-Oxopropanoate => Acetyl-CoA. 3-Oxopropanoate + CoA + NADP+ <=> Acetyl-CoA + CO2 + NADPH + H+ (R00706, EC 1.2.1.18). Catalysed by malonate-semialdehyde dehydrogenase (acetylating) / methylmalonate-semialdehyde dehydrogenase: 108163680.
- Glycerone phosphate => D-Glyceraldehyde 3-phosphate. D-Glyceraldehyde 3-phosphate <=> Glycerone phosphate (R01015, EC 5.3.1.1). Catalysed by triosephosphate isomerase (TIM): Tpi (108156018).
- myo-Inositol => D-Glucuronate. myo-Inositol + Oxygen <=> D-Glucuronate + H2O (R01184, EC 1.13.99.1). Catalysed by inositol oxygenase: 108151125.
- myo-Inositol => 1-Phosphatidyl-D-myo-inositol. CDP-diacylglycerol + myo-Inositol <=> CMP + 1-Phosphatidyl-D-myo-inositol (R01802, EC 2.7.8.11). Catalysed by CDP-diacylglycerol--inositol 3-phosphatidyltransferase: Pis (108162006).
- 1-Phosphatidyl-D-myo-inositol => 1-Phosphatidyl-1D-myo-inositol 3-phosphate. ATP + 1-Phosphatidyl-D-myo-inositol <=> ADP + 1-Phosphatidyl-1D-myo-inositol 3-phosphate (R03362, EC 2.7.1.137, 2.7.1.154). Catalysed by phosphatidylinositol 3-kinase: Pi3K59F (108158712); phosphatidylinositol-4-phosphate 3-kinase: Pi3K68D (108152220).
- 1-Phosphatidyl-1D-myo-inositol 3-phosphate => 1-Phosphatidyl-D-myo-inositol. 1-Phosphatidyl-1D-myo-inositol 3-phosphate + H2O <=> 1-Phosphatidyl-D-myo-inositol + Orthophosphate (R03363, EC 3.1.3.67). Catalysed by phosphatidylinositol-3,4,5-trisphosphate 3-phosphatase and dual-specificity protein phosphatase PTEN: Pten (108161604).
- Phosphatidylinositol-3,4,5-trisphosphate => 1-Phosphatidyl-D-myo-inositol 4,5-bisphosphate. Phosphatidylinositol-3,4,5-trisphosphate + H2O <=> 1-Phosphatidyl-D-myo-inositol 4,5-bisphosphate + Orthophosphate (R04513, EC 3.1.3.67). Catalysed by phosphatidylinositol-3,4,5-trisphosphate 3-phosphatase and dual-specificity protein phosphatase PTEN: Pten.
- 1-Phosphatidyl-D-myo-inositol 4,5-bisphosphate => 1-Phosphatidyl-1D-myo-inositol 4-phosphate. 1-Phosphatidyl-D-myo-inositol 4,5-bisphosphate + H2O <=> 1-Phosphatidyl-1D-myo-inositol 4-phosphate + Orthophosphate (R04404, EC 3.1.3.36). Catalysed by inositol polyphosphate 5-phosphatase INPP5B/F: Ocrl (108152499); inositol polyphosphate 5-phosphatase INPP5E: INPP5E (108153324); synaptojanin: Synj (108158771), 117193285.
- 1-Phosphatidyl-1D-myo-inositol 4-phosphate => 1-Phosphatidyl-1D-myo-inositol 3,4-bisphosphate. ATP + 1-Phosphatidyl-1D-myo-inositol 4-phosphate <=> ADP + 1-Phosphatidyl-1D-myo-inositol 3,4-bisphosphate (R05795, EC 2.7.1.154). Catalysed by phosphatidylinositol-4-phosphate 3-kinase: Pi3K68D.
- 1-Phosphatidyl-1D-myo-inositol 3,4-bisphosphate => 1-Phosphatidyl-1D-myo-inositol 3-phosphate. 1-Phosphatidyl-1D-myo-inositol 3,4-bisphosphate + H2O <=> 1-Phosphatidyl-1D-myo-inositol 3-phosphate + Orthophosphate (R07299, EC 3.1.3.66). Catalysed by inositol polyphosphate-4-phosphatase: 108160542.
- 1-Phosphatidyl-1D-myo-inositol 3-phosphate => 1-Phosphatidyl-1D-myo-inositol 3,5-bisphosphate. ATP + 1-Phosphatidyl-1D-myo-inositol 3-phosphate <=> ADP + 1-Phosphatidyl-1D-myo-inositol 3,5-bisphosphate (R05802, EC 2.7.1.150). Catalysed by 1-phosphatidylinositol-3-phosphate 5-kinase: fab1 (108159817), 117192276, 117192277.
- 1-Phosphatidyl-1D-myo-inositol 3,5-bisphosphate => 1-Phosphatidyl-1D-myo-inositol 5-phosphate. 1-Phosphatidyl-1D-myo-inositol 3,5-bisphosphate + H2O <=> 1-Phosphatidyl-1D-myo-inositol 5-phosphate + Orthophosphate (R10928, EC 3.1.3.95). Catalysed by myotubularin-related protein 1/2: mtm (108163469); myotubularin-related protein 3/4: 108163688; myotubularin-related protein 6/7/8: 108158533; myotubularin-related protein 14: 108159296, 117194952.
- 1-Phosphatidyl-1D-myo-inositol 5-phosphate => 1-Phosphatidyl-D-myo-inositol 4,5-bisphosphate. ATP + 1-Phosphatidyl-1D-myo-inositol 5-phosphate <=> ADP + 1-Phosphatidyl-D-myo-inositol 4,5-bisphosphate (R05803, EC 2.7.1.149). Catalysed by 1-phosphatidylinositol-5-phosphate 4-kinase: PIP4K (108164434).
- 1-Phosphatidyl-D-myo-inositol 4,5-bisphosphate => Phosphatidylinositol-3,4,5-trisphosphate. ATP + 1-Phosphatidyl-D-myo-inositol 4,5-bisphosphate <=> ADP + Phosphatidylinositol-3,4,5-trisphosphate (R04545, EC 2.7.1.153). Catalysed by phosphatidylinositol-4,5-bisphosphate 3-kinase catalytic subunit alpha/beta/delta: Pi3K92E (108155590).
- Phosphatidylinositol-3,4,5-trisphosphate => 1-Phosphatidyl-1D-myo-inositol 3,4-bisphosphate. Phosphatidylinositol-3,4,5-trisphosphate + H2O <=> 1-Phosphatidyl-1D-myo-inositol 3,4-bisphosphate + Orthophosphate (R09827, EC 3.1.3.36). Catalysed by inositol polyphosphate 5-phosphatase INPP5B/F: Ocrl; inositol polyphosphate 5-phosphatase INPP5E: INPP5E; synaptojanin: Synj, 117193285.
- 1-Phosphatidyl-1D-myo-inositol 3,5-bisphosphate => 1-Phosphatidyl-1D-myo-inositol 3-phosphate. 1-Phosphatidyl-1D-myo-inositol 3,5-bisphosphate + H2O <=> 1-Phosphatidyl-1D-myo-inositol 3-phosphate + Orthophosphate (R12124, EC 3.1.3.-). Catalysed by phosphatidylinositol 3,5-bisphosphate 5-phosphatase: FIG4 (108162185).
- 1-Phosphatidyl-1D-myo-inositol 4-phosphate => 1-Phosphatidyl-D-myo-inositol. 1-Phosphatidyl-1D-myo-inositol 4-phosphate + H2O <=> 1-Phosphatidyl-D-myo-inositol + Orthophosphate (R11680, EC 3.1.3.-). Catalysed by phosphatidylinositol 4-phosphatase: Sac1 (108152863); phosphatidylinositol 4-phosphatase: sp3 (108156336).
- D-myo-Inositol 1,4,5-trisphosphate => 1D-myo-Inositol 1,4-bisphosphate. D-myo-Inositol 1,4,5-trisphosphate + H2O <=> 1D-myo-Inositol 1,4-bisphosphate + Orthophosphate (R03394, EC 3.1.3.56). Catalysed by inositol polyphosphate 5-phosphatase INPP5A: 5PtaseI; inositol polyphosphate 5-phosphatase INPP5J/K: 108162375.
- 1D-myo-Inositol 1,4-bisphosphate => myo-Inositol 4-phosphate. 1D-myo-Inositol 1,4-bisphosphate + H2O <=> myo-Inositol 4-phosphate + Orthophosphate (R03393, EC 3.1.3.57). Catalysed by inositol polyphosphate 1-phosphatase: Ipp.
- myo-Inositol 4-phosphate => myo-Inositol. myo-Inositol 4-phosphate + H2O <=> myo-Inositol + Orthophosphate (R01186, EC 3.1.3.25). Catalysed by myo-inositol-1(or 4)-monophosphatase: 108151879, 108151880, 108151881, 108151882, 108153443, 108153642.
- D-myo-Inositol 1,4,5-trisphosphate => 1D-myo-Inositol 1,4,5,6-tetrakisphosphate. ATP + D-myo-Inositol 1,4,5-trisphosphate <=> ADP + 1D-myo-Inositol 1,4,5,6-tetrakisphosphate (R05800, EC 2.7.1.151). Catalysed by inositol-polyphosphate multikinase: Ipk2.
- 1D-myo-Inositol 1,4,5,6-tetrakisphosphate => 1D-myo-Inositol 1,3,4,5,6-pentakisphosphate. ATP + 1D-myo-Inositol 1,4,5,6-tetrakisphosphate <=> ADP + 1D-myo-Inositol 1,3,4,5,6-pentakisphosphate (R05801, EC 2.7.1.151). Catalysed by inositol-polyphosphate multikinase: Ipk2.
- 1D-myo-Inositol 1,3,4,5-tetrakisphosphate => D-myo-Inositol 1,4,5-trisphosphate. 1D-myo-Inositol 1,3,4,5-tetrakisphosphate + H2O <=> D-myo-Inositol 1,4,5-trisphosphate + Orthophosphate (R03434, EC 3.1.3.62). Catalysed by multiple inositol-polyphosphate phosphatase / 2,3-bisphosphoglycerate 3-phosphatase: Mipp1 (108151665), Mipp2 (108158639).
- Phytic acid => 1-Diphosinositol pentakisphosphate. ATP + Phytic acid <=> ADP + 1-Diphosinositol pentakisphosphate (R05799, EC 2.7.4.24). Catalysed by inositol-hexakisphosphate/diphosphoinositol-pentakisphosphate 1-kinase: l(1)G0196 (108157604).
- 1-Diphosinositol pentakisphosphate => 1D-myo-Inositol 1,5-bis(diphosphate) 2,3,4,6-tetrakisphosphate. ATP + 1-Diphosinositol pentakisphosphate <=> ADP + 1D-myo-Inositol 1,5-bis(diphosphate) 2,3,4,6-tetrakisphosphate (R10548, EC 2.7.4.21). Catalysed by inositol-hexakisphosphate 5-kinase: 108159760, 117187939.
- Phytic acid => 5-PP-InsP5. ATP + Phytic acid <=> ADP + 5-PP-InsP5 (R09087, EC 2.7.4.21). Catalysed by inositol-hexakisphosphate 5-kinase: 108159760, 117187939.
- 5-PP-InsP5 => 1D-myo-Inositol 1,5-bis(diphosphate) 2,3,4,6-tetrakisphosphate. ATP + 5-PP-InsP5 <=> ADP + 1D-myo-Inositol 1,5-bis(diphosphate) 2,3,4,6-tetrakisphosphate (R08964, EC 2.7.4.24). Catalysed by inositol-hexakisphosphate/diphosphoinositol-pentakisphosphate 1-kinase: l(1)G0196.
- D-Glucose 6-phosphate <=> 1D-myo-Inositol 3-phosphate (R07324, EC 5.5.1.4). Catalysed by myo-inositol-1-phosphate synthase: 108160041, 117190640.

Modules complete in this genome:
- Inositol phosphate metabolism, PI=> PIP2 => Ins(1,4,5)P3 => Ins(1,3,4,5)P4 (M00130)
- Inositol phosphate metabolism, Ins(1,3,4,5)P4 => Ins(1,3,4)P3 => myo-inositol (M00131)
